Pyridoxal 5'-phosphate salvage in Poecilia mexicana

Class: Cofactor metabolism. Proteins placed by automatic annotation (unreviewed entries).

Sub-pathway: pyridoxal 5'-phosphate from pyridoxal
Step 1 of 1: pyridoxal kinase (EC 2.7.1.35). Genes: ENSPMEG00000016084.1 (A0A3B3XFF2)
  pyridoxal + ATP = pyridoxal 5'-phosphate + ADP + H(+) [RHEA:10224]
  pyridoxamine + ATP = pyridoxamine 5'-phosphate + ADP + H(+) [RHEA:25104]
  pyridoxine + ATP = pyridoxine 5'-phosphate + ADP + H(+) [RHEA:25108]
Step 1 of 1: pyridoxal kinase (EC 2.7.1.35). Genes: ENSPMEG00000011421.1 (A0A3B3X3L1), ENSPMEG00000016084.1 (A0A3B3YRP8)
  pyridoxal + ATP = pyridoxal 5'-phosphate + ADP + H(+) [RHEA:10224]
  pyridoxine + ATP = pyridoxine 5'-phosphate + ADP + H(+) [RHEA:25108]
  pyridoxamine + ATP = pyridoxamine 5'-phosphate + ADP + H(+) [RHEA:25104]

Not placed at a step:
Other members. Genes: ENSPMEG00000022081.1 (A0A3B3XW35)
